# Zosma3g02000 targets

Organism: Zostera marina
Source: PlantRegMap
Method: promoter scan with the factor's binding motif, no further support

Genes with the motif in their promoter (418):
Zosma45g00510 Zosma66g00370 Zosma3g01230 Zosma53g00460 Zosma2g02430 Zosma281g00200 Zosma11g00280 Zosma120g00190 Zosma53g00520 Zosma2g03050 Zosma1787g00020 Zosma2g00340 Zosma140g00270 Zosma107g00640 Zosma56g00540 Zosma20g01020 Zosma32g00240 Zosma34g00330 Zosma205g00020 Zosma68g00340 Zosma105g00460 Zosma52g00330 Zosma42g01280 Zosma46g00340 Zosma105g00730
Zosma415g00040 Zosma115g00110 Zosma607g00040 Zosma15g01200 Zosma4g00510 Zosma153g00310 Zosma101g00210 Zosma88g00460 Zosma58g00900 Zosma287g00160 Zosma64g00200 Zosma25g01210 Zosma257g00080 Zosma205g00240 Zosma20g01380 Zosma108g00180 Zosma21g01060 Zosma42g01080 Zosma144g00030 Zosma16g01110 Zosma57g00600 Zosma286g00160 Zosma37g01200 Zosma17g00310 Zosma96g00460
Zosma25g01000 Zosma64g00070 Zosma4g01510 Zosma8g01690 Zosma335g00080 Zosma136g00200 Zosma733g00010 Zosma95g00600 Zosma853g00010 Zosma72g00100 Zosma34g00720 Zosma408g00150 Zosma97g00140 Zosma4g00070 Zosma133g00430 Zosma10g00980 Zosma27g01430 Zosma374g00170 Zosma157g00090 Zosma277g00180 Zosma86g00100 Zosma142g00230 Zosma81g00890 Zosma65g00510 Zosma40g00700
Zosma11g00270 Zosma22g00890 Zosma165g00330 Zosma44g00400 Zosma21g00120 Zosma54g00560 Zosma104g00390 Zosma207g00140 Zosma18g01060 Zosma205g00330 Zosma26g00890 Zosma9g01050 Zosma103g00890 Zosma114g00250 Zosma203g00320 Zosma6g00980 Zosma10g00260 Zosma20g00220 Zosma147g00360 Zosma102g00030 Zosma209g00370 Zosma11g00200 Zosma222g00280 Zosma59g00350 Zosma1g03590
Zosma122g00080 Zosma223g00080 Zosma91g00540 Zosma58g00920 Zosma90g00030 Zosma11g00790 Zosma308g00030 Zosma14g01160 Zosma98g00070 Zosma37g00430 Zosma22g00800 Zosma60g00380 Zosma40g00360 Zosma6g00150 Zosma209g00010 Zosma3g01690 Zosma25g01570 Zosma106g00740 Zosma34g00940 Zosma16g00060 Zosma188g00140 Zosma99g01010 Zosma515g00050 Zosma106g00610 Zosma181g00260
Zosma186g00240 Zosma22g01390 Zosma170g00470 Zosma2g01370 Zosma15g00720 Zosma307g00060 Zosma5g00370 Zosma37g00540 Zosma173g00240 Zosma246g00280 Zosma310g00010 Zosma26g00390 Zosma144g00140 Zosma128g00030 Zosma338g00220 Zosma200g00160 Zosma41g00060 Zosma181g00430 Zosma82g00430 Zosma68g00610 Zosma44g00430 Zosma91g00740 Zosma85g00870 Zosma193g00190 Zosma38g01260
Zosma133g00710 Zosma92g00670 Zosma42g01050 Zosma767g00020 Zosma78g00400 Zosma16g01670 Zosma151g00010 Zosma185g00360 Zosma209g00420 Zosma87g00600 Zosma23g01475 Zosma178g00010 Zosma31g00970 Zosma87g00610 Zosma184g00150 Zosma14g01270 Zosma237g00210 Zosma13g00870 Zosma107g00710 Zosma164g00270 Zosma95g00020 Zosma40g00640 Zosma29g00930 Zosma306g00010 Zosma99g00790
Zosma31g00890 Zosma92g00680 Zosma50g01050 Zosma248g00080 Zosma441g00010 Zosma31g00550 Zosma7g01540 Zosma78g00950 Zosma35g00020 Zosma37g00880 Zosma59g00310 Zosma407g00010 Zosma73g00040 Zosma121g00150 Zosma240g00130 Zosma257g00090 Zosma160g00330 Zosma44g00580 Zosma92g00580 Zosma37g00550 Zosma166g00320 Zosma79g00150 Zosma137g00180 Zosma214g00210 Zosma531g00060
Zosma72g00630 Zosma8g01610 Zosma112g00570 Zosma22g01150 Zosma44g00480 Zosma76g00400 Zosma94g00530 Zosma44g00420 Zosma52g00830 Zosma324g00010 Zosma224g00360 Zosma37g01230 Zosma13g00080 Zosma51g00440 Zosma69g00470 Zosma773g00010 Zosma124g00110 Zosma84g00070 Zosma241g00220 Zosma32g00530 Zosma76g00140 Zosma15g00790 Zosma78g00260 Zosma62g00330 Zosma110g00240
Zosma180g00250 Zosma83g00440 Zosma33g00210 Zosma159g00190 Zosma8g01140 Zosma6g00010 Zosma32g00610 Zosma96g00290 Zosma38g00200 Zosma10g00480 Zosma5g00060 Zosma48g00470 Zosma16g00120 Zosma202g00500 Zosma193g00530 Zosma5g00830 Zosma46g00150 Zosma450g00050 Zosma19g00580 Zosma375g00240 Zosma25g00990 Zosma170g00480 Zosma14g01240 Zosma3g00260 Zosma32g00600
Zosma7g00360 Zosma2g00650 Zosma16g00960 Zosma7g00370 Zosma208g00490 Zosma48g00480 Zosma125g00150 Zosma57g00210 Zosma107g00810 Zosma42g01330 Zosma303g00080 Zosma46g00090 Zosma309g00110 Zosma91g00140 Zosma120g00630 Zosma181g00100 Zosma130g00160 Zosma114g00100 Zosma66g00250 Zosma140g00080 Zosma95g00610 Zosma86g00300 Zosma10g00310 Zosma29g00150 Zosma27g01320
Zosma323g00010 Zosma123g00070 Zosma33g01060 Zosma2006g00020 Zosma13g00930 Zosma67g00550 Zosma31g00280 Zosma108g00190 Zosma632g00030 Zosma1g00400 Zosma120g00520 Zosma94g00350 Zosma83g00430 Zosma58g00700 Zosma56g00920 Zosma415g00050 Zosma196g00200 Zosma486g00130 Zosma38g00680 Zosma6g00030 Zosma114g00490 Zosma45g00150 Zosma207g00150 Zosma81g00010 Zosma192g00570
Zosma91g00670 Zosma42g00170 Zosma27g00160 Zosma373g00140 Zosma178g00020 Zosma10g00780 Zosma64g00210 Zosma356g00130 Zosma83g00370 Zosma95g00010 Zosma93g00040 Zosma22g01380 Zosma29g00480 Zosma89g00500 Zosma32g00110 Zosma38g00350 Zosma25g01460 Zosma38g00160 Zosma607g00010 Zosma273g00120 Zosma17g00150 Zosma404g00030 Zosma15g00510 Zosma85g00860 Zosma52g00340
Zosma9g01060 Zosma217g00080 Zosma14g01480 Zosma55g00290 Zosma32g00100 Zosma69g00170 Zosma84g00530 Zosma135g00590 Zosma108g00170 Zosma18g00890 Zosma258g00170 Zosma89g00780 Zosma235g00320 Zosma27g01140 Zosma457g00030 Zosma154g00500 Zosma25g00950 Zosma170g00300 Zosma57g00590 Zosma24g00980 Zosma151g00290 Zosma54g00990 Zosma132g00640 Zosma62g00050 Zosma226g00100
Zosma30g00740 Zosma49g00880 Zosma43g00510 Zosma324g00030 Zosma8g00960 Zosma105g00270 Zosma226g00050 Zosma31g00270 Zosma21g00090 Zosma69g00180 Zosma83g00610 Zosma29g00530 Zosma176g00250 Zosma175g00180 Zosma3g01130 Zosma94g00570 Zosma2622g00010 Zosma211g00180 Zosma118g00100 Zosma107g00850 Zosma142g00310 Zosma34g00950 Zosma391g00160 Zosma85g00340 Zosma52g00430
Zosma67g00460 Zosma246g00270 Zosma120g00640 Zosma116g00120 Zosma20g01030 Zosma408g00140 Zosma33g01170 Zosma88g00570 Zosma84g00390 Zosma278g00140 Zosma112g00560 Zosma211g00200 Zosma1g03810 Zosma234g00130 Zosma85g00070 Zosma67g00540 Zosma241g00210 Zosma103g00730 Zosma303g00090 Zosma69g00990 Zosma27g01220 Zosma48g00780 Zosma217g00110 Zosma59g00030 Zosma328g00050
Zosma119g00280 Zosma59g00340 Zosma16g01660 Zosma40g00230 Zosma240g00100 Zosma185g00350 Zosma18g01050 Zosma38g00800 Zosma96g00180 Zosma159g00540 Zosma85g00330 Zosma25g01450 Zosma8g01880 Zosma42g01250 Zosma8g01040 Zosma156g00320 Zosma107g00840 Zosma8g00830
